Thiamine diphosphate biosynthesis in Symmachiella dynata

Class: Cofactor biosynthesis. Proteins placed by automatic annotation (unreviewed entries).

Sub-pathway: thiamine phosphate from 4-amino-2-methyl-5-diphosphomethylpyrimidine and 4-methyl-5-(2-phosphoethyl)-thiazole
Step 1 of 1: thiamine phosphate synthase (EC 2.5.1.3). Genes: thiE (Mal52_49390, A0A517ZVB6)
  2-(2-carboxy-4-methylthiazol-5-yl)ethyl phosphate + 4-amino-2-methyl-5-(diphosphooxymethyl)pyrimidine + 2 H(+) = thiamine phosphate + CO2 + diphosphate [RHEA:47848]
  2-[(2R,5Z)-2-carboxy-4-methylthiazol-5(2H)-ylidene]ethyl phosphate + 4-amino-2-methyl-5-(diphosphooxymethyl)pyrimidine + 2 H(+) = thiamine phosphate + CO2 + diphosphate [RHEA:47844]
  4-methyl-5-(2-phosphooxyethyl)-thiazole + 4-amino-2-methyl-5-(diphosphooxymethyl)pyrimidine + H(+) = thiamine phosphate + diphosphate [RHEA:22328]

Sub-pathway: thiamine diphosphate from thiamine phosphate
Step 1 of 1: thiamine-phosphate kinase (EC 2.7.4.16). Genes: thiL (Mal52_51610, A0A517ZVZ7)
  thiamine phosphate + ATP = thiamine diphosphate + ADP [RHEA:15913]

Not placed at a step:
Member: phosphomethylpyrimidine synthase (EC 4.1.99.17). Genes: thiC (Mal52_47930, A0A517ZV07)
  5-amino-1-(5-phospho-beta-D-ribosyl)imidazole + S-adenosyl-L-methionine = 4-amino-2-methyl-5-(phosphooxymethyl)pyrimidine + CO + 5'-deoxyadenosine + formate + L-methionine + 3 H(+) [RHEA:24840]
Member: thiazole synthase (EC 2.8.1.10). Genes: thiG (Mal52_38510, A0A517ZS91)
  [ThiS sulfur-carrier protein]-C-terminal-Gly-aminoethanethioate + 2-iminoacetate + 1-deoxy-D-xylulose 5-phosphate = [ThiS sulfur-carrier protein]-C-terminal Gly-Gly + 2-[(2R,5Z)-2-carboxy-4-methylthiazol-5(2H)-ylidene]ethyl phosphate + 2 H2O + H(+) [RHEA:26297]
Other members. Genes: hcnC (Mal52_24800, A0A517ZNE2)
